# Polysaccharide Lyase family PL22_1

CAZy family.
Mechanism: b-elimination
3D Structure Status: 7-fold β-propeller
Note: Structure:function relationships and mechanistic investigation by Abbott et al. (2010) PMID - 20851883

Activities (name, then the residues and bonds around the reacting bond, then the reactant):
EC 4.2.2.6: exo-unsaturated pectate lyase [aDGalpA_UNS 1,4 aDGalpA 1,4 aDGalpA
EC 4.2.2.9: exo-unsaturated disaccharide pectate lyase [aDGalpA_UNS 1,4 aDGalpA 1,4 aDGalpA 1,4 aDGalpA
Characterized enzymes:
oligogalacturonate lyase (Ogl; Dda3937_03686), EC 4.2.2.9 - Dickeya dadantii 3937; GenBank ADM98639.1; UniProt P21258
oligogalacturonate lyase (Ogl; YeOGL; YE1876), EC 4.2.2.6 - Yersinia enterocolitica subsp. enterocolitica 8081; GenBank CAL11955.1; UniProt A1JMA5; PDB 3PE7